Organism: Camellia sinensis. Proteins placed by automatic annotation (unreviewed entries).

Sub-pathway: sulfite from sulfate
Step 2 of 3: adenylyl-sulfate kinase (EC 2.7.1.25). Genes: HYC85_017677 (A0A7J7GSB7)
  adenosine 5'-phosphosulfate + ATP = 3'-phosphoadenylyl sulfate + ADP + H(+) [RHEA:24152]

Pathway: hydrogen sulfide biosynthesis (sulfur metabolism) in Camellia sinensis.
